Pathway: Metabolism of xenobiotics by cytochrome P450 - Poecilia mexicana (shortfin molly)
KEGG pathway pmei00980
Organism: Poecilia mexicana (shortfin molly) (Eukaryotes > Animals > Fishes > other Teleostei)
Derived from the reference map by orthology, which does not show that the pathway is active here.
Class: Metabolism > Xenobiotics biodegradation and metabolism

[Reactions]
  (1R,2S)-Naphthalene 1,2-oxide => (1R)-Hydroxy-(2R)-glutathionyl-1,2-dihydronaphthalene. (1R,2S)-Naphthalene 1,2-oxide + Glutathione <=> (1R)-Hydroxy-(2R)-glutathionyl-1,2-dihydronaphthalene (R07002, EC 2.5.1.18). Catalysed by glutathione S-transferase: 106907371, 106907374, 106907378, 106908119, 106908120, gstt2 (106910153), mgst2 (106912438), gsta.1 (106914796), gstt1b (106916298), mgst3b (106918210), 106918524, 106918525, mgst3a (106922836), 106923139, 106923141, 106923142, 106923143, 106923144, 106923145, mgst1 (106926861); glutathione S-transferase kappa 1: gstk1 (106916575).
  (1R,2S)-Naphthalene 1,2-oxide => 1,2-Dihydronaphthalene-1,2-diol. (1R,2S)-Naphthalene 1,2-oxide + H2O <=> 1,2-Dihydronaphthalene-1,2-diol (R07013, EC 3.3.2.9). Catalysed by microsomal epoxide hydrolase: ephx5 (106930043).
  1,2-Dihydronaphthalene-1,2-diol => Naphthalene-1,2-diol. 1,2-Dihydronaphthalene-1,2-diol + NADP+ <=> Naphthalene-1,2-diol + NADPH + H+ (R07015, EC 1.3.1.20). Catalysed by dihydrodiol dehydrogenase / D-xylose 1-dehydrogenase (NADP): 106913099, 106913443, 106922157, 106922160.
  (1S,2R)-Naphthalene 1,2-oxide => (1R)-Glutathionyl-(2R)-hydroxy-1,2-dihydronaphthalene. (1S,2R)-Naphthalene 1,2-oxide + Glutathione <=> (1R)-Glutathionyl-(2R)-hydroxy-1,2-dihydronaphthalene (R07003, EC 2.5.1.18). Catalysed by glutathione S-transferase: 106907371, 106907374, 106907378, 106908119, 106908120, gstt2, mgst2, gsta.1, gstt1b, mgst3b, 106918524, 106918525, mgst3a, 106923139, 106923141, 106923142, 106923143, 106923144, 106923145, mgst1; glutathione S-transferase kappa 1: gstk1.
  (1S,2R)-Naphthalene 1,2-oxide => (1S)-Hydroxy-(2S)-glutathionyl-1,2-dihydronaphthalene. (1S,2R)-Naphthalene 1,2-oxide + Glutathione <=> (1S)-Hydroxy-(2S)-glutathionyl-1,2-dihydronaphthalene (R07004, EC 2.5.1.18). Catalysed by glutathione S-transferase: 106907371, 106907374, 106907378, 106908119, 106908120, gstt2, mgst2, gsta.1, gstt1b, mgst3b, 106918524, 106918525, mgst3a, 106923139, 106923141, 106923142, 106923143, 106923144, 106923145, mgst1; glutathione S-transferase kappa 1: gstk1.
  (1S,2R)-Naphthalene 1,2-oxide => 1,2-Dihydronaphthalene-1,2-diol. (1S,2R)-Naphthalene 1,2-oxide + H2O <=> 1,2-Dihydronaphthalene-1,2-diol (R07014, EC 3.3.2.9). Catalysed by microsomal epoxide hydrolase: ephx5.
  1-Nitronaphthalene-7,8-oxide => 1-Nitro-7-hydroxy-8-glutathionyl-7,8-dihydronaphthalene. 1-Nitronaphthalene-7,8-oxide + Glutathione <=> 1-Nitro-7-hydroxy-8-glutathionyl-7,8-dihydronaphthalene (R07023, EC 2.5.1.18). Catalysed by glutathione S-transferase: 106907371, 106907374, 106907378, 106908119, 106908120, gstt2, mgst2, gsta.1, gstt1b, mgst3b, 106918524, 106918525, mgst3a, 106923139, 106923141, 106923142, 106923143, 106923144, 106923145, mgst1; glutathione S-transferase kappa 1: gstk1.
  1-Nitronaphthalene-7,8-oxide => 1-Nitro-7-glutathionyl-8-hydroxy-7,8-dihydronaphthalene. 1-Nitronaphthalene-7,8-oxide + Glutathione <=> 1-Nitro-7-glutathionyl-8-hydroxy-7,8-dihydronaphthalene (R07024, EC 2.5.1.18). Catalysed by glutathione S-transferase: 106907371, 106907374, 106907378, 106908119, 106908120, gstt2, mgst2, gsta.1, gstt1b, mgst3b, 106918524, 106918525, mgst3a, 106923139, 106923141, 106923142, 106923143, 106923144, 106923145, mgst1; glutathione S-transferase kappa 1: gstk1.
  1-Nitronaphthalene-5,6-oxide => 1-Nitro-5-hydroxy-6-glutathionyl-5,6-dihydronaphthalene. 1-Nitronaphthalene-5,6-oxide + Glutathione <=> 1-Nitro-5-hydroxy-6-glutathionyl-5,6-dihydronaphthalene (R07025, EC 2.5.1.18). Catalysed by glutathione S-transferase: 106907371, 106907374, 106907378, 106908119, 106908120, gstt2, mgst2, gsta.1, gstt1b, mgst3b, 106918524, 106918525, mgst3a, 106923139, 106923141, 106923142, 106923143, 106923144, 106923145, mgst1; glutathione S-transferase kappa 1: gstk1.
  1-Nitronaphthalene-5,6-oxide => 1-Nitro-5-glutathionyl-6-hydroxy-5,6-dihydronaphthalene. 1-Nitronaphthalene-5,6-oxide + Glutathione <=> 1-Nitro-5-glutathionyl-6-hydroxy-5,6-dihydronaphthalene (R07026, EC 2.5.1.18). Catalysed by glutathione S-transferase: 106907371, 106907374, 106907378, 106908119, 106908120, gstt2, mgst2, gsta.1, gstt1b, mgst3b, 106918524, 106918525, mgst3a, 106923139, 106923141, 106923142, 106923143, 106923144, 106923145, mgst1; glutathione S-transferase kappa 1: gstk1.
  1-Nitronaphthalene-5,6-oxide => 1-Nitro-5,6-dihydroxy-dihydronaphthalene. 1-Nitronaphthalene-5,6-oxide + H2O <=> 1-Nitro-5,6-dihydroxy-dihydronaphthalene (R07027, EC 3.3.2.9). Catalysed by microsomal epoxide hydrolase: ephx5.
  Bromobenzene-3,4-oxide => 3,4-Dihydro-3-hydroxy-4-S-glutathionyl bromobenzene. Bromobenzene-3,4-oxide + Glutathione <=> 3,4-Dihydro-3-hydroxy-4-S-glutathionyl bromobenzene (R07069, EC 2.5.1.18). Catalysed by glutathione S-transferase: 106907371, 106907374, 106907378, 106908119, 106908120, gstt2, mgst2, gsta.1, gstt1b, mgst3b, 106918524, 106918525, mgst3a, 106923139, 106923141, 106923142, 106923143, 106923144, 106923145, mgst1; glutathione S-transferase kappa 1: gstk1.
  Bromobenzene-3,4-oxide => Bromobenzene-3,4-dihydrodiol. Bromobenzene-3,4-oxide + H2O <=> Bromobenzene-3,4-dihydrodiol (R07071, EC 3.3.2.9). Catalysed by microsomal epoxide hydrolase: ephx5.
  Bromobenzene-2,3-oxide => 2,3-Dihydro-2-S-glutathionyl-3-hydroxy bromobenzene. Bromobenzene-2,3-oxide + Glutathione <=> 2,3-Dihydro-2-S-glutathionyl-3-hydroxy bromobenzene (R07070, EC 2.5.1.18). Catalysed by glutathione S-transferase: 106907371, 106907374, 106907378, 106908119, 106908120, gstt2, mgst2, gsta.1, gstt1b, mgst3b, 106918524, 106918525, mgst3a, 106923139, 106923141, 106923142, 106923143, 106923144, 106923145, mgst1; glutathione S-transferase kappa 1: gstk1.
  Bromobenzene-2,3-oxide => Bromobenzene-2,3-dihydrodiol. Bromobenzene-2,3-oxide + H2O <=> Bromobenzene-2,3-dihydrodiol (R07072, EC 3.3.2.9). Catalysed by microsomal epoxide hydrolase: ephx5.
  Benzo[a]pyrene => Benzo[a]pyrene-4,5-oxide + Benzo[a]pyrene-9,10-oxide + Benzo[a]pyrene-7,8-oxide. Benzo[a]pyrene + NADPH + Oxygen + H+ <=> Benzo[a]pyrene-9,10-oxide + NADP+ + H2O (R07079, EC 1.14.14.1). Catalysed by cytochrome P450 family 1 subfamily B1: cyp1b1 (106920957).
  Benzo[a]pyrene-7,8-oxide => Benzo[a]pyrene-7,8-dihydrodiol. Benzo[a]pyrene-7,8-oxide + H2O <=> Benzo[a]pyrene-7,8-dihydrodiol (R07082, EC 3.3.2.9). Catalysed by microsomal epoxide hydrolase: ephx5.
  Benzo[a]pyrene-7,8-dihydrodiol => 7,8-Dihydro-7-hydroxy-8-S-glutathionyl-benzo[a]pyrene. Benzo[a]pyrene-7,8-dihydrodiol + Glutathione <=> 7,8-Dihydro-7-hydroxy-8-S-glutathionyl-benzo[a]pyrene + H2O (R07084, EC 2.5.1.18). Catalysed by glutathione S-transferase: 106907371, 106907374, 106907378, 106908119, 106908120, gstt2, mgst2, gsta.1, gstt1b, mgst3b, 106918524, 106918525, mgst3a, 106923139, 106923141, 106923142, 106923143, 106923144, 106923145, mgst1; glutathione S-transferase kappa 1: gstk1.
  Benzo[a]pyrene-7,8-dihydrodiol => Benzo[a]pyrene-7,8-dihydrodiol-9,10-oxide. Benzo[a]pyrene-7,8-dihydrodiol + NADPH + Oxygen + H+ <=> Benzo[a]pyrene-7,8-dihydrodiol-9,10-oxide + NADP+ + H2O (R07085, EC 1.14.14.1). Catalysed by cytochrome P450 family 1 subfamily B1: cyp1b1.
  9-Hydroxybenzo[a]pyrene => 9-Hydroxybenzo[a]pyrene-4,5-oxide. 9-Hydroxybenzo[a]pyrene + NADPH + Oxygen + H+ <=> 9-Hydroxybenzo[a]pyrene-4,5-oxide + NADP+ + H2O (R07087, EC 1.14.14.1). Catalysed by cytochrome P450 family 1 subfamily B1: cyp1b1.
  Benzo[a]pyrene-4,5-oxide => 4,5-Dihydro-4-hydroxy-5-S-glutathionyl-benzo[a]pyrene. Benzo[a]pyrene-4,5-oxide + Glutathione <=> 4,5-Dihydro-4-hydroxy-5-S-glutathionyl-benzo[a]pyrene (R07083, EC 2.5.1.18). Catalysed by glutathione S-transferase: 106907371, 106907374, 106907378, 106908119, 106908120, gstt2, mgst2, gsta.1, gstt1b, mgst3b, 106918524, 106918525, mgst3a, 106923139, 106923141, 106923142, 106923143, 106923144, 106923145, mgst1; glutathione S-transferase kappa 1: gstk1.
  Benzo[a]pyrene => Benzo[a]pyrene-4,5-oxide + Benzo[a]pyrene-9,10-oxide + Benzo[a]pyrene-7,8-oxide. Benzo[a]pyrene + NADPH + Oxygen + H+ <=> Benzo[a]pyrene-7,8-oxide + NADP+ + H2O (R07080, EC 1.14.14.1). Catalysed by cytochrome P450 family 1 subfamily B1: cyp1b1.
  Benzo[a]pyrene => Benzo[a]pyrene-4,5-oxide + Benzo[a]pyrene-9,10-oxide + Benzo[a]pyrene-7,8-oxide. Benzo[a]pyrene + NADPH + Oxygen + H+ <=> Benzo[a]pyrene-4,5-oxide + NADP+ + H2O (R07081, EC 1.14.14.1). Catalysed by cytochrome P450 family 1 subfamily B1: cyp1b1.
  2,2-Dichloroacetaldehyde => S-(2,2-Dichloro-1-hydroxy)ethyl glutathione. 2,2-Dichloroacetaldehyde + Glutathione <=> S-(2,2-Dichloro-1-hydroxy)ethyl glutathione (R07091, EC 2.5.1.18). Catalysed by glutathione S-transferase: 106907371, 106907374, 106907378, 106908119, 106908120, gstt2, mgst2, gsta.1, gstt1b, mgst3b, 106918524, 106918525, mgst3a, 106923139, 106923141, 106923142, 106923143, 106923144, 106923145, mgst1; glutathione S-transferase kappa 1: gstk1.
  1,1-Dichloroethylene epoxide => 2-(S-Glutathionyl)acetyl chloride. 1,1-Dichloroethylene epoxide + Glutathione <=> 2-(S-Glutathionyl)acetyl chloride + Hydrochloric acid (R07092, EC 2.5.1.18). Catalysed by glutathione S-transferase: 106907371, 106907374, 106907378, 106908119, 106908120, gstt2, mgst2, gsta.1, gstt1b, mgst3b, 106918524, 106918525, mgst3a, 106923139, 106923141, 106923142, 106923143, 106923144, 106923145, mgst1; glutathione S-transferase kappa 1: gstk1.
  2-(S-Glutathionyl)acetyl chloride => 2-(S-Glutathionyl)acetyl glutathione. 2-(S-Glutathionyl)acetyl chloride + Glutathione <=> 2-(S-Glutathionyl)acetyl glutathione + Hydrochloric acid (R07094, EC 2.5.1.18). Catalysed by glutathione S-transferase: 106907371, 106907374, 106907378, 106908119, 106908120, gstt2, mgst2, gsta.1, gstt1b, mgst3b, 106918524, 106918525, mgst3a, 106923139, 106923141, 106923142, 106923143, 106923144, 106923145, mgst1; glutathione S-transferase kappa 1: gstk1.
  Chloroacetyl chloride => S-(2-Chloroacetyl)glutathione. Chloroacetyl chloride + Glutathione <=> S-(2-Chloroacetyl)glutathione + Hydrochloric acid (R07093, EC 2.5.1.18). Catalysed by glutathione S-transferase: 106907371, 106907374, 106907378, 106908119, 106908120, gstt2, mgst2, gsta.1, gstt1b, mgst3b, 106918524, 106918525, mgst3a, 106923139, 106923141, 106923142, 106923143, 106923144, 106923145, mgst1; glutathione S-transferase kappa 1: gstk1.
  Chloral hydrate => Trichloroacetate. Chloral hydrate + NAD+ <=> Trichloroacetate + NADH + H+ (R07104, EC 1.2.1.5). Catalysed by aldehyde dehydrogenase (NAD(P)+): aldh3b4 (106918406), aldh3b1 (106930209).
  Chloral hydrate => Trichloroethanol. Chloral hydrate + NADH + H+ <=> Trichloroethanol + NAD+ + H2O (R07105, EC 1.1.1.1). Catalysed by S-(hydroxymethyl)glutathione dehydrogenase / alcohol dehydrogenase: 106907857, 106907858, 106907859, 106924986, adh5 (106924987).
  Trichloroethanol <=> Trichloroethanol glucuronide. Trichloroethanol + UDP-glucuronate <=> Trichloroethanol glucuronide + UDP (R07106, EC 2.4.1.17). Catalysed by glucuronosyltransferase: 106904862, 106915931, 106915932, 106922147, 106922148, 106922669, 106922670, ugt2b3 (106922672), 106929663, 106931022, 106931023, 106931024, 106932353, 106932645, 106933535.
  Trichloroethene => S-(1,2-Dichlorovinyl)glutathione. Trichloroethene + Glutathione <=> S-(1,2-Dichlorovinyl)glutathione + Hydrochloric acid (R07100, EC 2.5.1.18). Catalysed by glutathione S-transferase: 106907371, 106907374, 106907378, 106908119, 106908120, gstt2, mgst2, gsta.1, gstt1b, mgst3b, 106918524, 106918525, mgst3a, 106923139, 106923141, 106923142, 106923143, 106923144, 106923145, mgst1; glutathione S-transferase kappa 1: gstk1.
  2-Bromoacetaldehyde => S-(Formylmethyl)glutathione. 2-Bromoacetaldehyde + Glutathione <=> S-(Formylmethyl)glutathione + Hydrobromic acid (R07116, EC 2.5.1.18). Catalysed by glutathione S-transferase: 106907371, 106907374, 106907378, 106908119, 106908120, gstt2, mgst2, gsta.1, gstt1b, mgst3b, 106918524, 106918525, mgst3a, 106923139, 106923141, 106923142, 106923143, 106923144, 106923145, mgst1; glutathione S-transferase kappa 1: gstk1.
  1,2-Dibromoethane => Glutathione episulfonium ion. 1,2-Dibromoethane + Glutathione + H+ <=> Glutathione episulfonium ion + 2 Hydrobromic acid (R07113, EC 2.5.1.18). Catalysed by glutathione S-transferase: 106907371, 106907374, 106907378, 106908119, 106908120, gstt2, mgst2, gsta.1, gstt1b, mgst3b, 106918524, 106918525, mgst3a, 106923139, 106923141, 106923142, 106923143, 106923144, 106923145, mgst1; glutathione S-transferase kappa 1: gstk1.
  Aflatoxin B1-exo-8,9-epoxide => Aflatoxin B1exo-8,9-epoxide-GSH. Aflatoxin B1-exo-8,9-epoxide + Glutathione <=> Aflatoxin B1exo-8,9-epoxide-GSH (R09409, EC 2.5.1.18). Catalysed by glutathione S-transferase: 106907371, 106907374, 106907378, 106908119, 106908120, gstt2, mgst2, gsta.1, gstt1b, mgst3b, 106918524, 106918525, mgst3a, 106923139, 106923141, 106923142, 106923143, 106923144, 106923145, mgst1; glutathione S-transferase kappa 1: gstk1.
  Aflatoxin B1-exo-8,9-epoxide => Aflatoxin B1 diol. Aflatoxin B1-exo-8,9-epoxide + H2O <=> Aflatoxin B1 diol (R09410, EC 3.3.2.9). Catalysed by microsomal epoxide hydrolase: ephx5.
  Aflatoxin B1 dialdehyde <=> 1,2,3,4-Tetrahydro-alpha,7-dihydroxy-beta-(hydroxymethyl)-9-methoxy-3,4-dioxocyclopenta[c][1]benzopyran-6-propanal (R09412). Catalysed by aflatoxin B1 aldehyde reductase: akr7a3 (106923770).
  1,2,3,4-Tetrahydro-alpha,7-dihydroxy-beta-(hydroxymethyl)-9-methoxy-3,4-dioxocyclopenta[c][1]benzopyran-6-propanal <=> 6-[2,3-Dihydroxy-1-(hydroxymethyl)propyl]-1,2-dihydro-7-hydroxy-9-methoxy-cyclopenta[c][1]benzopyran-3,4-dione (R09414). Catalysed by aflatoxin B1 aldehyde reductase: akr7a3.
  Aflatoxin B1 dialdehyde <=> alpha-(1,2-Dihydroxyethyl)-1,2,3,4-tetrahydro-7-hydroxy-9-methoxy-3,4-dioxocyclopenta[c][1]benzopyran-6-acetaldehyde (R09413). Catalysed by aflatoxin B1 aldehyde reductase: akr7a3.
  alpha-(1,2-Dihydroxyethyl)-1,2,3,4-tetrahydro-7-hydroxy-9-methoxy-3,4-dioxocyclopenta[c][1]benzopyran-6-acetaldehyde <=> 6-[2,3-Dihydroxy-1-(hydroxymethyl)propyl]-1,2-dihydro-7-hydroxy-9-methoxy-cyclopenta[c][1]benzopyran-3,4-dione (R09415). Catalysed by aflatoxin B1 aldehyde reductase: akr7a3.
  7,12-Dimethylbenz[a]anthracene => 1a,11b-Dihydro-4,9-dimethylbenz[a]anthra[3,4-b]oxirene. 7,12-Dimethylbenz[a]anthracene + Oxygen + NADPH + H+ <=> 1a,11b-Dihydro-4,9-dimethylbenz[a]anthra[3,4-b]oxirene + H2O + NADP+ (R09416, EC 1.14.14.1). Catalysed by cytochrome P450 family 1 subfamily B1: cyp1b1.
  1a,11b-Dihydro-4,9-dimethylbenz[a]anthra[3,4-b]oxirene => trans-3,4-Dihydro-3,4-dihydroxy-7,12-dimethylbenz[a]anthracene. 1a,11b-Dihydro-4,9-dimethylbenz[a]anthra[3,4-b]oxirene + H2O <=> trans-3,4-Dihydro-3,4-dihydroxy-7,12-dimethylbenz[a]anthracene (R09417, EC 3.3.2.9). Catalysed by microsomal epoxide hydrolase: ephx5.
  trans-3,4-Dihydro-3,4-dihydroxy-7,12-dimethylbenz[a]anthracene => (1aalpha,2beta,3alpha,11calpha)-1a,2,3,11c-Tetrahydro-6,11-dimethylbenzo[6,7]phenanthro[3,4-b]oxirene-2,3-diol. trans-3,4-Dihydro-3,4-dihydroxy-7,12-dimethylbenz[a]anthracene + Oxygen + NADPH + H+ <=> (1aalpha,2beta,3alpha,11calpha)-1a,2,3,11c-Tetrahydro-6,11-dimethylbenzo[6,7]phenanthro[3,4-b]oxirene-2,3-diol + H2O + NADP+ (R09418, EC 1.14.14.1). Catalysed by cytochrome P450 family 1 subfamily B1: cyp1b1.
  4-(N-Nitrosomethylamino)-1-(3-pyridyl)-1-butanone => 4-(Methylnitrosamino)-1-(3-pyridyl)-1-butanol. 4-(N-Nitrosomethylamino)-1-(3-pyridyl)-1-butanone + NADPH + H+ <=> 4-(Methylnitrosamino)-1-(3-pyridyl)-1-butanol + NADP+ (R09420, EC 1.1.1.146, 1.1.1.184). Catalysed by carbonyl reductase 1: cbr1 (106908896); corticosteroid 11-beta-dehydrogenase isozyme 1: hsd11b1la (106924193), hsd11b1l (106924194).
  Links 4-(Methylnitrosamino)-1-(3-pyridyl)-1-butanol and 4-(Methylnitrosamino)-1-(3-pyridyl)-1-butanol glucuronide. 4-(Methylnitrosamino)-1-(3-pyridyl)-1-butanol + UDP-glucuronate <=> 4-(Methylnitrosamino)-1-(3-pyridyl)-1-butanol glucuronide + UDP (R09426, EC 2.4.1.17). Catalysed by glucuronosyltransferase: 106904862, 106915931, 106915932, 106922147, 106922148, 106922669, 106922670, ugt2b3, 106929663, 106931022, 106931023, 106931024, 106932353, 106932645, 106933535.
  Links 4-(Methylnitrosamino)-1-(3-pyridyl)-1-butanol and NNAL-N-glucuronide. 4-(Methylnitrosamino)-1-(3-pyridyl)-1-butanol + UDP-glucuronate <=> NNAL-N-glucuronide + UDP (R09427, EC 2.4.1.17). Catalysed by glucuronosyltransferase: 106904862, 106915931, 106915932, 106922147, 106922148, 106922669, 106922670, ugt2b3, 106929663, 106931022, 106931023, 106931024, 106932353, 106932645, 106933535.
  7,12-Dimethylbenz[a]anthracene => 7,12-Dimethylbenz[a]anthracene 5,6-oxide. 7,12-Dimethylbenz[a]anthracene + Oxygen + NADPH + H+ <=> 7,12-Dimethylbenz[a]anthracene 5,6-oxide + H2O + NADP+ (R09442, EC 1.14.14.1). Catalysed by cytochrome P450 family 1 subfamily B1: cyp1b1.
  7,12-Dimethylbenz[a]anthracene 5,6-oxide => trans-5,6-Dihydro-5,6-dihydroxy-7,12-dimethylbenz[a]anthracene. 7,12-Dimethylbenz[a]anthracene 5,6-oxide + H2O <=> trans-5,6-Dihydro-5,6-dihydroxy-7,12-dimethylbenz[a]anthracene (R09443, EC 3.3.2.9). Catalysed by microsomal epoxide hydrolase: ephx5.
